# Pseudomonas putida PD689

Carbohydrate-active enzymes of this genome, by CAZy family (locus or protein name [GenBank protein]).
Taxonomy ID: 303
Lineage: cellular organisms; Bacteria; Pseudomonadati; Pseudomonadota; Gammaproteobacteria; Pseudomonadales; Pseudomonadaceae; Pseudomonas; group; Pseudomonas putida
Glycoside Hydrolases (GH) in 28 proteins; GlycosylTransferases (GT) in 41 proteins; Polysaccharide Lyases (PL) in 2 proteins; Carbohydrate Esterases (CE) in 2 proteins; Carbohydrate-Binding Modules (CBM) in 7 proteins

GH3
  SB378_07290 (BglX) [WPB63449.1]
  SB378_10890 (NagZ) [WPB64628.1]
GH5
  SB378_08395 (fragment) [WPB64615.1]
GH8
  SB378_13295 (BcsZ) [WPB64564.1]
GH13
  SB378_20015 (TreS) [WPB60798.1]
  SB378_14685 (TreS) [WPB59802.1]
  SB378_20020 [WPB60799.1]
  SB378_19985 [WPB60792.1]
GH15
  SB378_19930 [WPB60781.1]
GH17
  SB378_08695 [WPB63718.1]
GH17+GT2
  SB378_07900 [WPB63569.1]
GH23
  SB378_17095 [WPB60243.1]
  SB378_11625 [WPB64252.1]
  SB378_05425 (MltF) [WPB63103.1]
  SB378_10820 [WPB64108.1]
GH23+CBM50+CBM50
  SB378_20455 [WPB60880.1]
GH50
  SB378_05885 [WPB63193.1]
GH77
  SB378_19980 (MalQ) [WPB60791.1]
GH102
  SB378_24525 [WPB61647.1]
GH103
  SB378_23660 (MltB) [WPB61482.1]
  SB378_23625 [WPB61475.1]
GH148
  SB378_15600 [WPB59962.1]
GH186
  SB378_24800 [WPB61698.1]
GHnc
  SB378_09630 (MltG) [WPB63891.1]
  SB378_23655 [WPB61481.1]
GT2
  SB378_15625 [WPB59967.1]
  SB378_15650 [WPB59972.1]
  SB378_00180 [WPB62116.1]
  SB378_15635 [WPB59969.1]
  SB378_16260 [WPB60089.1]
  SB378_24795 (MdoH) [WPB61697.1]
  SB378_13285 (BcsA) [WPB64562.1]
  SB378_08970 [WPB63770.1]
  SB378_06705 [WPB63342.1]
  SB378_08965 [WPB63769.1]
GT4
  SB378_24380 [WPB61619.1]
  SB378_01825 [WPB62425.1]
  SB378_24355 [WPB61614.1]
  SB378_15645 [WPB59971.1]
  SB378_09010 [WPB63776.1]
  SB378_10785 [WPB64101.1]
  SB378_04165 [WPB62859.1]
  SB378_09015 [WPB64620.1]
  SB378_08935 [WPB63763.1]
  SB378_07125 [WPB63419.1]
GT4+GT4+GT4
  SB378_08895 [WPB63757.1]
GT5
  SB378_19970 (GlgA) [WPB60789.1]
GT9
  SB378_01815 (WaaF) [WPB62423.1]
  SB378_01820 (WaaC) [WPB62424.1]
GT19
  SB378_08015 (LpxB) [WPB63592.1]
GT26
  SB378_15655 [WPB59973.1]
GT28
  SB378_06955 (MurG) [WPB63386.1]
GT30
  SB378_24305 (WaaA) [WPB61604.1]
GT35
  SB378_24875 [WPB61712.1]
GT51
  SB378_25090 [WPB61752.1]
  SB378_23010 (MrcB) [WPB61360.1]
  SB378_03025 (PbpC) [WPB62650.1]
GT73
  SB378_15085 [WPB59873.1]
GT104
  SB378_09290 (EarP) [WPB63830.1]
GT119
  SB378_06950 (FtsW) [WPB64608.1]
  SB378_23665 (RodA) [WPB64689.1]
GT121
  SB378_24345 [WPB61612.1]
GTnc
  SB378_17220 (NrfB) [WPB60268.1]
  SB378_24365 [WPB61616.1]
  SB378_24360 [WPB61615.1]
PL5
  SB378_06675 [WPB63336.1]
PL7
  SB378_18930 [WPB60597.1]
CE4
  SB378_21185 (PuuE) [WPB61019.1]
CE11
  SB378_06985 (LpxC) [WPB63392.1]
CBM48+GH13
  SB378_19975 (TreZ) [WPB60790.1]
  SB378_20010 (GlgB) [WPB60797.1]
  SB378_19995 (GlgX) [WPB60794.1]
CBM50
  SB378_01360 (LysM) [WPB62337.1]
  SB378_24150 [WPB61574.1]
  SB378_08100 [WPB64614.1]